Sulfur metabolism - Acinetobacter indicus
KEGG pathway aid00920
Organism: Acinetobacter indicus (Prokaryotes > Bacteria > other Gammaproteobacteria > Acinetobacter)
Projected from a reference pathway through KEGG orthologs, so not all of it need apply to this organism.
Class: Metabolism > Energy metabolism

Cysteine biosynthesis, serine => cysteine (module M00021, complete in this genome)
Step 1: L-Serine => O-Acetyl-L-serine. L-Serine + Acetyl-CoA <=> O-Acetyl-L-serine + CoA (R00586, EC 2.3.1.30). Catalysed by serine O-acetyltransferase: cysE (CTZ23_05730).
Step 2: O-Acetyl-L-serine + Hydrogen sulfide => L-Cysteine. O-Acetyl-L-serine + Hydrogen sulfide <=> L-Cysteine + Acetate (R00897, EC 2.5.1.47). Catalysed by cysteine synthase: cysK (CTZ23_06975).

Assimilatory sulfate reduction, sulfate => H2S (module M00176, partly present)
Step 1: Sulfate <=> Adenylyl sulfate. ATP + Sulfate <=> Diphosphate + Adenylyl sulfate (R00529, EC 2.7.7.4). Catalysed by sulfate adenylyltransferase subunit 1: cysN (CTZ23_04375); sulfate adenylyltransferase subunit 2: cysD (CTZ23_04370).
Step 2: Adenylyl sulfate => 3'-Phosphoadenylyl sulfate. Reaction R00509. No gene is listed for this step.
Step 3: 3'-Phosphoadenylyl sulfate => Sulfite. Thioredoxin + 3'-Phosphoadenylyl sulfate <=> Thioredoxin disulfide + Sulfite + Adenosine 3',5'-bisphosphate (R02021, EC 1.8.4.8). Catalysed by phosphoadenosine phosphosulfate reductase: CTZ23_03655.
Step 4: Sulfite <=> Hydrogen sulfide. Hydrogen sulfide + 3 NADP+ + 3 H2O <=> Sulfite + 3 NADPH + 3 H+ (R00858, EC 1.8.1.2). Catalysed by sulfite reductase (NADPH) flavoprotein alpha-component: CTZ23_04080; sulfite reductase (NADPH) hemoprotein beta-component: CTZ23_03470.

Dimethylsulfoniopropionate (DMSP) degradation, demethylation pathway, DMSP => methanethiol (module M00990, partly present)
Step 1: S,S-Dimethyl-beta-propiothetin => 3-(Methylthio)propanoate. Reaction R10333. No gene is listed for this step.
Step 2: 3-(Methylthio)propanoate => 3-(Methylthio)propanoyl-CoA. ATP + 3-(Methylthio)propanoate + CoA <=> AMP + Diphosphate + 3-(Methylthio)propanoyl-CoA (R10820, EC 6.2.1.44). Catalysed by 3-(methylthio)propionyl---CoA ligase: CTZ23_08300, CTZ23_12525.
Step 3: 3-(Methylthio)propanoyl-CoA => 3-(Methylthio)acryloyl-CoA. 3-(Methylthio)propanoyl-CoA + Acceptor <=> 3-(Methylthio)acryloyl-CoA + Reduced acceptor (R11130, EC 1.3.99.41). Catalysed by 3-(methylsulfanyl)propanoyl-CoA dehydrogenase: CTZ23_01775, CTZ23_03095, CTZ23_03100.
Step 4: 3-(Methylthio)acryloyl-CoA => Methanethiol + Acetaldehyde. Reaction R10936. No gene is listed for this step.

Further reactions
3'-Phosphoadenylyl sulfate => Adenylyl sulfate. 3'-Phosphoadenylyl sulfate + H2O <=> Adenylyl sulfate + Orthophosphate (R00508, EC 3.1.3.7). Catalysed by 3'(2'), 5'-bisphosphate nucleotidase: CTZ23_06430.
O-Succinyl-L-homoserine + Hydrogen sulfide => Succinate + L-Homocysteine. O-Succinyl-L-homoserine + Hydrogen sulfide <=> L-Homocysteine + Succinate (R01288, EC 2.5.1.-). Catalysed by O-succinylhomoserine sulfhydrylase: CTZ23_06575.
Thiosulfate => Sulfite. Thiosulfate + Cyanide ion <=> Sulfite + Thiocyanate (R01931, EC 2.8.1.1). Catalysed by thiosulfate/3-mercaptopyruvate sulfurtransferase: CTZ23_00380.
L-Homoserine => O-Succinyl-L-homoserine. Succinyl-CoA + L-Homoserine <=> CoA + O-Succinyl-L-homoserine (R01777, EC 2.3.1.46). Catalysed by homoserine O-acetyltransferase/O-succinyltransferase: CTZ23_02300.
Alkanesulfonate => Sulfite. Alkanesulfonate + Reduced FMN + Oxygen <=> Aldehyde + FMN + Sulfite + H2O (R07210, EC 1.14.14.5). Catalysed by FMN reductase: msuE (CTZ23_00755); alkanesulfonate monooxygenase: ssuD (CTZ23_00165).
Methanesulfonic acid => Sulfite. Methanesulfonic acid + Reduced FMN + Oxygen <=> FMN + Sulfite + H2O + Formaldehyde (R10206, EC 1.14.14.34, 1.14.14.5). Catalysed by FMN reductase: msuE; alkanesulfonate monooxygenase: ssuD.

Other genes on the map
CTZ23_09850: sulfate ABC transporter substrate-binding protein [K02048]
CTZ23_01400: sulfate ABC transporter substrate-binding protein [K23163]
cysT (CTZ23_09860): sulfate ABC transporter permease subunit CysT [K02046]
cysW (CTZ23_09865): sulfate ABC transporter permease subunit CysW [K02047]
cysA (CTZ23_09870): sulfate ABC transporter ATP-binding protein [K02045; EC 7.3.2.3]
CTZ23_00170: aliphatic sulfonate ABC transporter substrate-binding protein [K15553]
CTZ23_00175: sulfonate ABC transporter substrate-binding protein [K15553]
ssuC (CTZ23_00160): aliphatic sulfonate ABC transporter permease SsuC [K15554]
CTZ23_00155: ATP-binding cassette domain-containing protein [K15555; EC 7.6.2.14]

Modules complete in this genome
Cysteine biosynthesis, serine => cysteine (M00021)
